AGORA2 Pediococcus acidilactici ERR2221293, a genome-scale metabolic model of Pediococcus acidilactici ERR2221293: subsystems with one or two reactions
Reactions are grouped by the subsystem they have in other AGORA2 strains.

Benzoate degradation
- 2-Hydroxymuconate ⇌ 4-Oxalocrotonate in the cytoplasm. 4-oxalocrotonate tautomerase (EC 5.3.2.6), encoded by ERR2221293.contigs.RAST.CDS.1777.
- 2-Carboxy-2,5-dihydro-5-oxofuran-2-acetate + H+ → 5-Oxo-4,5-dihydrofuran-2-acetate + CO2 in the cytoplasm. 4-carboxymuconolactone decarboxylase (EC 4.1.1.44), encoded by ERR2221293.contigs.RAST.CDS.1042.

Tryptophan metabolism
- 2 Acetyl-CoA ⇌ Acetoacetyl-CoA + CoA in the cytoplasm. Acetyl Coenzyme A C-Acetyltransferase (EC 2.3.1.9), encoded by ERR2221293.contigs.RAST.CDS.1871 or ERR2221293.contigs.RAST.CDS.1871.

Glutathione metabolism
- L-cysteinylglycine + H2O → L-cysteine + Glycine in the cytoplasm. Alanyl Aminopeptidase (Cys-Gly) (EC 3.4.11.1, 3.4.11.2, 3.4.11.23, 3.4.13.-, 3.4.13.18), encoded by ERR2221293.contigs.RAST.CDS.669.
- 2 Reduced glutathione + NADP+ ⇌ Oxidized glutathione + H+ + NADPH in the cytoplasm. glutathione disulfide reductase (EC 1.8.1.7), no gene assigned.

Respiration
- ADP [cytoplasm] + 4 H+ [extracellular] + phosphate [cytoplasm] → ATP [cytoplasm] + H2O [cytoplasm] + 3 H+ [cytoplasm]. ATP synthase (four protons for one ATP) (EC 3.6.3.14), encoded by unknown gene and ERR2221293.contigs.RAST.CDS.1292 and ERR2221293.contigs.RAST.CDS.1293 and ERR2221293.contigs.RAST.CDS.1291 and unknown gene and ERR2221293.contigs.RAST.CDS.1295 and unknown genes and ERR2221293.contigs.RAST.CDS.1294.

Biotin metabolism
- Holocarboxylase (biotin covalent bound to Lys residue of apoC) + ATP + Bicarbonate → ADP + Carboxybiotin-carboxyl-carrier protein + H+ + phosphate in the cytoplasm. biotin-carboxyl-carrier-protein:carbon-dioxide ligase (ADP-forming), encoded by unknown gene and (ERR2221293.contigs.RAST.CDS.1493 or ERR2221293.contigs.RAST.CDS.1715) and unknown gene and (ERR2221293.contigs.RAST.CDS.1492 or ERR2221293.contigs.RAST.CDS.1717).

Vitamin B6 metabolism
- D-Erythrose 4-phosphate + H2O + NAD+ ⇌ 4-Phospho-D-erythronate + 2 H+ + NADH in the cytoplasm. Erythrose 4-phosphate dehydrogenase (EC 1.2.1.72), encoded by ERR2221293.contigs.RAST.CDS.588.
- Glyceraldehyde 3-phosphate + L-glutamine + D-ribulose 5-phosphate(2-) → L-glutamate + 3 H2O + H+ + phosphate + Pyridoxal 5-phosphate in the cytoplasm. Pyridoxine biosynthesis glutamine amidotransferase (EC 2.4.2.-), no gene assigned.

Nucleotide sugar metabolism
- dTTP + D-Glucose 1-phosphate + H+ → dTDP-glucose(2-) + Diphosphate in the cytoplasm. Glucose-1-Phosphate Thymidylyltransferase (EC 2.7.7.24), encoded by ERR2221293.contigs.RAST.CDS.479.
- dTDP-glucose(2-) → dTDP-4-dehydro-6-deoxy-alpha-D-glucose(2-) + H2O in the cytoplasm. DTDPglucose 4, 6-Dehydratase (EC 4.2.1.46), encoded by ERR2221293.contigs.RAST.CDS.1983 or ERR2221293.contigs.RAST.CDS.477.

Glutamate metabolism
- D-Glutamate ⇌ L-glutamate in the cytoplasm. glutamate racemase (EC 5.1.1.3), encoded by ERR2221293.contigs.RAST.CDS.1227.
- ATP + L-glutamate + Ammonium → ADP + L-glutamine + H+ + phosphate in the cytoplasm. Glutamine Synthetase (EC 6.3.1.2), encoded by ERR2221293.contigs.RAST.CDS.1656.

tRNA Charging
- ATP + L-glutamate + tRNA (Glu) → AMP + L-Glutamyl-tRNA(Glu) + Diphosphate in the cytoplasm. Glutamyl-tRNA synthetase (EC 6.1.1.17), encoded by ERR2221293.contigs.RAST.CDS.1481.

Tetrahydrobiopterin metabolism
- GTP + H2O → 7,8-dihydroneopterin 3-triphosphate(4-) + Formate + H+ in the cytoplasm. GTP Cyclohydrolase I (EC 3.5.4.16), encoded by ERR2221293.contigs.RAST.CDS.1826.

Miscellaneous
- CO2 + H2O ⇌ H+ + Bicarbonate in the cytoplasm. Carboxylic Acid Dissociation (EC 4.2.1.1), encoded by ERR2221293.contigs.RAST.CDS.1991.

Biosynthesis of siderophore group nonribosomal peptides
- H2O + Isochorismate → 2,3-Dihydro-2,3-dihydroxybenzoate + Pyruvate in the cytoplasm. isochorismatase (EC 3.3.2.1), encoded by ERR2221293.contigs.RAST.CDS.1876.

Lysine metabolism
- L-2-Amino-6-oxopimelate → H2O + H+ + 2,3,4,5-Tetrahydrodipicolinate in the cytoplasm. L-2-Amino-6-oxopimelate conversion to 2,3,4,5-Tetrahydrodipicolinate (spontaneous), no gene assigned.

Oxidative phosphorylation
- H2O + Diphosphate → H+ + 2 phosphate in the cytoplasm. Inorganic Diphosphatase (EC 3.6.1.1), encoded by ERR2221293.contigs.RAST.CDS.1837.

Propanoate metabolism
- phosphate + Propanoyl-CoA → CoA + Propanoyl phosphate in the cytoplasm. Phosphate acetyltransferase (EC 2.3.1.8), encoded by ERR2221293.contigs.RAST.CDS.717.
- ADP + Propanoyl phosphate ⇌ ATP + Propionate in the cytoplasm. Propionate kinase (EC 2.7.2.1), encoded by ERR2221293.contigs.RAST.CDS.884 or ERR2221293.contigs.RAST.CDS.718.

Lipoate metabolism
- ATP + Lipoate ⇌ lipoyl-AMP(1-) + Diphosphate in the cytoplasm. RE1944 (EC 2.3.1.65), encoded by ERR2221293.contigs.RAST.CDS.951.

Lipopolysaccharide biosynthesis
- dTDP-4-dehydro-6-deoxy-L-mannose(2-) + H+ + NADPH ⇌ dTDP-L-rhamnose + NADP+ in the cytoplasm. dTDP-4-dehydrorhamnose reductase, reversible (EC 1.1.1.133), encoded by ERR2221293.contigs.RAST.CDS.476.

ROS detoxification
- Hydrogen peroxide + Reduced thioredoxin → 2 H2O + Oxidized thioredoxin in the cytoplasm. hydrogen peroxide reductase (thioredoxin) (EC 1.11.1.7), encoded by ERR2221293.contigs.RAST.CDS.1230 or ERR2221293.contigs.RAST.CDS.19 or ERR2221293.contigs.RAST.CDS.671.
- 2 Hydrogen peroxide → 2 H2O + O2 in the cytoplasm. Hydrogen-Peroxide:Hydrogen-Peroxide Oxidoreductase Ec:1.11.1.6, encoded by ERR2221293.contigs.RAST.CDS.279 or ERR2221293.contigs.RAST.CDS.352.

Others
- H2O + Peptide-L-methionine + Oxidized thioredoxin ⇌ Peptide-L-methionine (R)-S-oxide + Reduced thioredoxin in the cytoplasm. Peptide-methionine thioredoxin-disulfide S-oxidoreductase, encoded by ERR2221293.contigs.RAST.CDS.1831.

Sulfur metabolism
- H+ + NADPH + Oxidized thioredoxin ⇌ NADP+ + Reduced thioredoxin in the cytoplasm. Thioredoxin reductase (EC 1.8.1.9), encoded by ERR2221293.contigs.RAST.CDS.679 or ERR2221293.contigs.RAST.CDS.1579 or ERR2221293.contigs.RAST.CDS.601 or ERR2221293.contigs.RAST.CDS.16.

Tyrosine metabolism
- 2-Oxoglutarate + L-tyrosine ⇌ 3-(4-hydroxyphenyl)pyruvate + L-glutamate in the cytoplasm. Tyrosine Transaminase (EC 2.6.1.1, 2.6.1.5, 2.6.1.57, 2.6.1.9), encoded by ERR2221293.contigs.RAST.CDS.1982 or ERR2221293.contigs.RAST.CDS.1023.

Unassigned
- ATP + D-glycerate → 3-Phospho-D-glycerate + ADP + H+ in the cytoplasm. ATP:(R)-Glycerate 3-Phosphotransferase Ec:2.7.1.31, encoded by ERR2221293.contigs.RAST.CDS.1832 or ERR2221293.contigs.RAST.CDS.1111 or ERR2221293.contigs.RAST.CDS.176.